# Glutathione metabolism - Luteolibacter ambystomatis
KEGG pathway lamb00480
Organism: Luteolibacter ambystomatis (Prokaryotes > Bacteria > Verrucomicrobiota > Luteolibacter)
The steps and any description are KEGG's general ones. This genome's genes are matched to them by orthology.
Class: Metabolism > Metabolism of other amino acids

[Reactions]
5-Oxoproline => L-Glutamate. ATP + 5-Oxoproline + 2 H2O <=> ADP + Orthophosphate + L-Glutamate (R00251, EC 3.5.2.9). Catalysed by 5-oxoprolinase (ATP-hydrolysing) subunit A: KBB96_04310.
Glutathione => Glutathione disulfide. Hydrogen peroxide + 2 Glutathione <=> Glutathione disulfide + 2 H2O (R00274, EC 1.11.1.9). Catalysed by glutathione peroxidase: KBB96_16840.
Cys-Gly => Glycine + L-Cysteine. Cys-Gly + H2O <=> L-Cysteine + Glycine (R00899, EC 3.4.11.1). Catalysed by leucyl aminopeptidase: KBB96_19645.
R-S-Cysteinylglycine => S-Substituted L-cysteine + Glycine. R-S-Cysteinylglycine + H2O <=> S-Substituted L-cysteine + Glycine (R04951, EC 3.4.11.1). Catalysed by leucyl aminopeptidase: KBB96_19645.
NADP+ => NADPH. Isocitrate + NADP+ <=> 2-Oxoglutarate + CO2 + NADPH + H+ (R00267, EC 1.1.1.42). Catalysed by isocitrate dehydrogenase: KBB96_02325.
NADP+ => NADPH. 6-Phospho-D-gluconate + NADP+ <=> D-Ribulose 5-phosphate + CO2 + NADPH + H+ (R01528, EC 1.1.1.44). Catalysed by 6-phosphogluconate dehydrogenase: gnd (KBB96_14725).
NADP+ => NADPH. beta-D-Glucose 6-phosphate + NADP+ <=> D-Glucono-1,5-lactone 6-phosphate + NADPH + H+ (R02736, EC 1.1.1.363, 1.1.1.49). Catalysed by glucose-6-phosphate 1-dehydrogenase: zwf (KBB96_19605).
Putrescine => Spermidine. S-Adenosylmethioninamine + Putrescine <=> 5'-Methylthioadenosine + Spermidine (R01920, EC 2.5.1.16). Catalysed by spermidine synthase: KBB96_14660.
Cadaverine => Aminopropylcadaverine. S-Adenosylmethioninamine + Cadaverine <=> 5'-Methylthioadenosine + Aminopropylcadaverine (R08359, EC 2.5.1.16). Catalysed by spermidine synthase: KBB96_14660.
